LOC107423826 targets
Ziziphus jujuba, PlantRegMap

Product: protein LATE ELONGATED HYPOCOTYL
Method: promoter scan with the factor's binding motif, no further support

Genes with the motif in their promoter (324):
LOC107403427, LOC107403548, LOC107403590, LOC107403882, LOC107403906, LOC107403914, LOC107403968, LOC107403970, LOC107403971, LOC107403974, LOC107404044, LOC107404053, LOC107404079, LOC107404352, LOC107404418, LOC107404425, LOC107404558, LOC107404601, LOC107404665, LOC107404770, LOC107404852, LOC107404926, LOC107405046, LOC107405242, LOC107405284,
LOC107405323, LOC107405742, LOC107405900, LOC107405922, LOC107405949, LOC107406245, LOC107406357, LOC107406521, LOC107406526, LOC107406541, LOC107406612, LOC107406704, LOC107406728, LOC107406937, LOC107406942, LOC107407113, LOC107407142, LOC107407168, LOC107407384, LOC107407659, LOC107407668, LOC107407675, LOC107407765, LOC107407780, LOC107408017,
LOC107408043, LOC107408093, LOC107408182, LOC107408201, LOC107408323, LOC107408520, LOC107409017, LOC107409200, LOC107409311, LOC107409408, LOC107409413, LOC107409627, LOC107409714, LOC107409759, LOC107409802, LOC107410231, LOC107410254, LOC107410268, LOC107410390, LOC107410408, LOC107410428, LOC107410667, LOC107410672, LOC107410725, LOC107410797,
LOC107410983, LOC107411132, LOC107411261, LOC107411482, LOC107411580, LOC107411715, LOC107411744, LOC107411873, LOC107411877, LOC107411878, LOC107411895, LOC107412018, LOC107412105, LOC107412153, LOC107412155, LOC107412239, LOC107412326, LOC107412388, LOC107412473, LOC107412510, LOC107412622, LOC107412785, LOC107412801, LOC107412804, LOC107412806,
LOC107412835, LOC107413027, LOC107413085, LOC107413247, LOC107413267, LOC107413268, LOC107413375, LOC107413426, LOC107413451, LOC107413455, LOC107413567, LOC107413703, LOC107413730, LOC107413797, LOC107413960, LOC107413970, LOC107413981, LOC107414153, LOC107414161, LOC107414182, LOC107414223, LOC107414306, LOC107414397, LOC107414420, LOC107414437,
LOC107414524, LOC107414578, LOC107414689, LOC107414692, LOC107414772, LOC107414907, LOC107414923, LOC107415011, LOC107415197, LOC107415308, LOC107415329, LOC107415497, LOC107415982, LOC107416133, LOC107416208, LOC107416265, LOC107416472, LOC107416600, LOC107416869, LOC107416951, LOC107417070, LOC107417184, LOC107417236, LOC107417246, LOC107417323,
LOC107417367, LOC107417421, LOC107417486, LOC107417499, LOC107417516, LOC107417587, LOC107417781, LOC107417801, LOC107417802, LOC107418014, LOC107418038, LOC107418163, LOC107418180, LOC107418522, LOC107418602, LOC107418826, LOC107418898, LOC107418983, LOC107418991, LOC107419010, LOC107419109, LOC107419169, LOC107419178, LOC107419413, LOC107419614,
LOC107419679, LOC107419712, LOC107419835, LOC107419915, LOC107420089, LOC107420126, LOC107420135, LOC107420203, LOC107420246, LOC107420250, LOC107420393, LOC107420529, LOC107420723, LOC107421114, LOC107421118, LOC107421155, LOC107421667, LOC107421854, LOC107421966, LOC107421979, LOC107422047, LOC107422053, LOC107422058, LOC107422279, LOC107422345,
LOC107422712, LOC107422780, LOC107422958, LOC107423009, LOC107423074, LOC107423174, LOC107423222, LOC107423524, LOC107423562, LOC107423620, LOC107423625, LOC107423667, LOC107423731, LOC107423805, LOC107423834, LOC107423848, LOC107423998, LOC107424042, LOC107424061, LOC107424127, LOC107424681, LOC107424886, LOC107424960, LOC107425334, LOC107425953,
LOC107425955, LOC107426063, LOC107426113, LOC107426150, LOC107426231, LOC107426332, LOC107426360, LOC107426818, LOC107426967, LOC107427080, LOC107427157, LOC107427179, LOC107427343, LOC107427397, LOC107427508, LOC107427581, LOC107427740, LOC107427757, LOC107427890, LOC107427979, LOC107428084, LOC107428333, LOC107428607, LOC107428614, LOC107428662,
LOC107428990, LOC107429069, LOC107429083, LOC107429115, LOC107429176, LOC107429285, LOC107429312, LOC107429319, LOC107429403, LOC107429472, LOC107429585, LOC107429587, LOC107429847, LOC107430002, LOC107430300, LOC107430355, LOC107430506, LOC107430516, LOC107430551, LOC107430746, LOC107430763, LOC107430872, LOC107430910, LOC107430942, LOC107430972,
LOC107430973, LOC107431054, LOC107431091, LOC107431176, LOC107431212, LOC107431224, LOC107431344, LOC107431434, LOC107431446, LOC107431584, LOC107431675, LOC107431728, LOC107431854, LOC107431934, LOC107431940, LOC107431969, LOC107432181, LOC107432481, LOC107432929, LOC107432940, LOC107432949, LOC107432979, LOC107433302, LOC107433360, LOC107433366,
LOC107433791, LOC107433925, LOC107433934, LOC107434168, LOC107434308, LOC107434326, LOC107434354, LOC107434390, LOC107434562, LOC107434574, LOC107434780, LOC107434979, LOC107434980, LOC107435152, LOC107435241, LOC107435251, LOC107435264, LOC107435562, LOC107435671, LOC107435759, LOC107435760, LOC107435762, LOC107435813, TRNAG-GCC
